Heme A biosynthesis in Brevundimonas viscosa

Class: Porphyrin-containing compound metabolism. Proteins placed by automatic annotation (unreviewed entries).

Sub-pathway: heme A from heme O
Step 1 of 1: heme a synthase (EC 1.17.99.9). Genes: ctaA (SAMN05192570_1555, A0A1I6Q4M6)
  Fe(II)-heme o + 2 A + H2O = Fe(II)-heme a + 2 AH2 [RHEA:63388]
